Protein biosynthesis > mRNA quality control > NGD No-Go Decay > Ribosome-associated Quality Control (RQC) complex > component RQC2
Durio zibethinus, MapMan bin assignment (PLAZA 5.0)

Identifier: 17.3.3.2.3
Parent bin: Protein biosynthesis > mRNA quality control > NGD No-Go Decay > Ribosome-associated Quality Control (RQC) complex

Genes assigned to this bin (1):
- Duzib151G0109
